Lysine degradation in Pantoea vagans (strain C9-1)
Subsystem of Path2Models BMID000000141043, a genome-scale metabolic model of Pantoea vagans (strain C9-1). It holds 8 reactions and 8 genes.
The model assigns no subsystems; reactions are grouped by the KEGG pathway of their KEGG reaction, so a group may be only a fragment of its pathway. Arrows are two-way because the pipeline did not curate directions.

reaction | equation | compartment | EC | gene rule | PMID
MNXR1863_i: (S)-3-Hydroxybutanoyl-CoA hydro-lyase | H2O + crotonoyl-CoA(4-) <-> (S)-3-hydroxybutanoyl-CoA(4-) | intracellular | 4.2.1.-, 4.2.1.116, 4.2.1.17, 4.2.1.55 | Pvag_2148 or Pvag_3442 | -
MNXR2899_i: (S)-3-Hydroxybutanoyl-CoA:NAD+ oxidoreductase | H(+) + NADH(2-) + acetoacetyl-CoA(4-) <-> (S)-3-hydroxybutanoyl-CoA(4-) + NAD(+) | intracellular | 1.1.1.157, 1.1.1.211, 1.1.1.35 | Pvag_2148 or Pvag_3442 | -
MNXR6959_i: 4-Trimethylammoniobutanal:NAD+ 1-oxidoreductase | H2O + NAD(+) + 4-trimethylammoniobutanal <-> 2 H(+) + NADH(2-) + 4-(trimethylammonio)butanoate | intracellular | 1.2.1.3, 1.2.1.47 | Pvag_1020 | -
MNXR410_i: Butanoyl-CoA:(acceptor) 2,3-oxidoreductase | H(+) + NADH(2-) + crotonoyl-CoA(4-) <-> butanoyl-CoA + NAD(+) | intracellular | 1.3.1.44, 1.3.8.1, 1.3.99.2 | Pvag_0269 | -
MNXR48472_i: 2-Oxoadipate:lipoamde 2-oxidoreductase(decarboxylating and acceptor-succinylating) | 2 H(+) + 2-oxoadipate(2-) + Enzyme N6-(lipoyl)lysine <-> CO(2) + [Dihydrolipoyllysine-residue succinyltransferase] S-glutaryldihydrolipoyllysine | intracellular | 1.2.4.2 | Pvag_0548 | -
MNXR15077_i: Glutaryl-CoA:dihydrolipoamide S-succinyltransferase | dihydrolipoylprotein + glutaryl-CoA(5-) <-> CoA + [Dihydrolipoyllysine-residue succinyltransferase] S-glutaryldihydrolipoyllysine | intracellular | 2.3.1.61 | Pvag_0549 | -
MNXR3346_i: L-lysine carboxy-lyase (cadaverine-forming) | H(+) + L-lysinium(1+) <-> CO(2) + cadaverine | intracellular | 4.1.1.18 | Pvag_0219 | -
MNXR6565_i: L-lysine,NADPH:oxygen oxidoreductase (6-hydroxylating) | H2O + N(6)-hydroxy-L-lysine zwitterion + NADP(+) <-> dioxygen + NADPH + L-lysinium(1+) | intracellular | 1.14.13.59 | Pvag_pPag30340 | -

Genes: Pvag_2148, Pvag_3442, Pvag_0548, Pvag_0219, Pvag_pPag30340, Pvag_1020, Pvag_0549, Pvag_0269